# RNA biosynthesis > RNA polymerase II-dependent transcription > transcription co-activation > SAGA complex > HAT histone acetyltransferase module > component ADA2

Organism: Oryza alta
Source: MapMan bin assignment (PLAZA 5.0)

Genes assigned to this bin (2):
- GWHGAZTO026698
- GWHGAZTO076603

Identifier: 15.3.4.3.1.2
Parent bin: RNA biosynthesis > RNA polymerase II-dependent transcription > transcription co-activation > SAGA complex > HAT histone acetyltransferase module
